# RNA polymerase - Corynebacterium anserum
KEGG pathway cans03020
Organism: Corynebacterium anserum (Prokaryotes > Bacteria > Actinomycetota > Corynebacterium)
Genes are placed on KEGG's reference pathway by orthology. The organism may not use every step.
Class: Genetic Information Processing > Transcription

## Genes
- GP473_07995: DNA-directed RNA polymerase subunit beta [K03043; EC 2.7.7.6]
- GP473_07990: DNA-directed RNA polymerase subunit beta' [K03046; EC 2.7.7.6]
- GP473_07715: DNA-directed RNA polymerase subunit alpha [K03040; EC 2.7.7.6]
- GP473_04640: DNA-directed RNA polymerase subunit omega [K03060; EC 2.7.7.6]
